Arginine biosynthesis - Thermaerobacter sp. FW80
KEGG pathway thef00220
Organism: Thermaerobacter sp. FW80 (Prokaryotes > Bacteria > Clostridia > Thermaerobacter)
Projected from a reference pathway through KEGG orthologs, so not all of it need apply to this organism.
Class: Metabolism > Amino acid metabolism

[Ornithine biosynthesis, glutamate => ornithine (module M00028, partly present)]
1. L-Glutamate => N-Acetyl-L-glutamate. Acetyl-CoA + L-Glutamate <=> CoA + N-Acetyl-L-glutamate (R00259, EC 2.3.1.1). Catalysed by glutamate N-acetyltransferase / amino-acid N-acetyltransferase: E1B22_06295.
2. N-Acetyl-L-glutamate => N-Acetyl-L-glutamate 5-phosphate. ATP + N-Acetyl-L-glutamate <=> ADP + N-Acetyl-L-glutamate 5-phosphate (R02649, EC 2.7.2.8). Catalysed by acetylglutamate kinase: argB (E1B22_06300).
3. N-Acetyl-L-glutamate 5-phosphate => N-Acetyl-L-glutamate 5-semialdehyde. N-Acetyl-L-glutamate 5-semialdehyde + Orthophosphate + NADP+ <=> N-Acetyl-L-glutamate 5-phosphate + NADPH + H+ (R03443, EC 1.2.1.38). Catalysed by N-acetyl-gamma-glutamyl-phosphate reductase: E1B22_06290.
4. N-Acetyl-L-glutamate 5-semialdehyde => N-Acetylornithine. Reaction R02283. No gene is listed for this step.
5. N-Acetylornithine <=> L-Ornithine. N-Acetylornithine + L-Glutamate <=> L-Ornithine + N-Acetyl-L-glutamate (R02282, EC 2.3.1.35). Catalysed by glutamate N-acetyltransferase / amino-acid N-acetyltransferase: E1B22_06295.

[Ornithine-ammonia cycle (module M00978, partly present)]
1. Ammonia => L-Glutamine. ATP + L-Glutamate + Ammonia <=> ADP + Orthophosphate + L-Glutamine (R00253, EC 6.3.1.2). Catalysed by glutamine synthetase: E1B22_05910, glnA (E1B22_06805).
2. L-Glutamine => Carbamoyl phosphate. 2 ATP + L-Glutamine + HCO3- + H2O <=> 2 ADP + Orthophosphate + L-Glutamate + Carbamoyl phosphate (R00575, EC 6.3.5.5). Catalysed by carbamoyl-phosphate synthase large subunit: carB (E1B22_01760); carbamoyl-phosphate synthase small subunit: carA (E1B22_01765).
3. Carbamoyl phosphate => L-Citrulline. Carbamoyl phosphate + L-Ornithine <=> Orthophosphate + L-Citrulline (R01398, EC 2.1.3.3). Catalysed by ornithine carbamoyltransferase: argF (E1B22_06310).
4. L-Citrulline => N-(L-Arginino)succinate. Reaction R01954. No gene is listed for this step.
5. N-(L-Arginino)succinate => L-Arginine. N-(L-Arginino)succinate <=> Fumarate + L-Arginine (R01086, EC 4.3.2.1). Catalysed by argininosuccinate lyase: argH (E1B22_06325).
6. L-Arginine => CO2 + Ammonia. Reaction R13308. No gene is listed for this step.

[Further reactions]
* L-Arginine => L-Ornithine + Urea. L-Arginine + H2O <=> L-Ornithine + Urea (R00551, EC 3.5.3.1). Catalysed by arginase: rocF (E1B22_01860).
* L-Glutamate <=> Ammonia. L-Glutamate + NAD+ + H2O <=> 2-Oxoglutarate + Ammonia + NADH + H+ (R00243, EC 1.4.1.2). Catalysed by glutamate dehydrogenase: E1B22_07925, E1B22_10135.
* L-Glutamine => Ammonia. L-Glutamine + H2O <=> L-Glutamate + Ammonia (R00256, EC 6.3.5.5). Catalysed by carbamoyl-phosphate synthase large subunit: carB; carbamoyl-phosphate synthase small subunit: carA.
* 2-Oxoglutarate => L-Glutamate. L-Aspartate + 2-Oxoglutarate <=> Oxaloacetate + L-Glutamate (R00355, EC 2.6.1.1). Catalysed by aspartate aminotransferase: E1B22_05355.
